One subsystem of Gut microbiome atlas model msp_0624, a genome-scale metabolic model of unclassified Ruminococcaceae (metagenomic species pangenome msp_0624): 13 reactions.
The model file names no subsystems; reactions are grouped by the subsystem or pathway that their identifiers have in BiGG, VMH, KEGG or MetaCyc, so a group may be only a fragment of its pathway.

- ATP + NAD → NADP + ADP in the cytosol. ATP:NAD+ 2'-phosphotransferase (EC 2.7.1.23), no gene assigned.
- ATP + Nicotinamide ribonucleotide ⇌ NAD + PPi in the cytosol. ATP:nicotinamide-nucleotide adenylyltransferase (EC 2.7.7.1, 2.7.7.18), no gene assigned.
- O2 + L-Aspartate → H2O2 + H+ + Iminoaspartate in the cytosol. L-aspartate oxidase (EC 1.4.3.16), no gene assigned.
- H2O + Nicotinamide ribonucleotide → NH3 + Nicotinate ribonucleotide in the cytosol. Nicotinamide-D-ribonucleotide amidohydrolase (EC 3.5.1.42), no gene assigned.
- PPi + Nicotinate ribonucleotide ⇌ H+ + PRPP + Niacin in the cytosol. Nicotinate D-ribonucleotide:pyrophosphate phosphoribosyltransferase (EC 2.4.2.11), no gene assigned.
- Phosphate + Nicotinate D-ribonucleoside ⇌ Niacin + Ribose 1-phosphate in the cytosol. Nicotinate D-ribonucleoside:orthophosphate ribosyltransferase (EC 2.4.2.1), no gene assigned.
- Phosphate + N-Ribosylnicotinamide ⇌ Nicotinamide + Ribose 1-phosphate in the cytosol. N-Ribosylnicotinamide:orthophosphate ribosyltransferase (EC 2.4.2.1), no gene assigned.
- H2O + Nicotinamide → NH3 + Niacin in the cytosol. Nicotinamide amidohydrolase (EC 3.5.1.19), no gene assigned.
- ATP + Nicotinate ribonucleotide ⇌ PPi + Deamido-NAD in the cytosol. ATP:nicotinamide-nucleotide adenylyltransferase (EC 2.7.7.1, 2.7.7.18), no gene assigned.
- ATP + NH3 + Deamido-NAD → NAD + PPi + AMP in the cytosol. Deamino-NAD+:ammonia ligase (AMP-forming) (EC 6.3.1.5), no gene assigned.
- H2O + ATP + L-Glutamine + Deamido-NAD → NAD + PPi + AMP + L-Glutamate in the cytosol. Deamido-NAD+:L-glutamine amido-ligase (AMP-forming) (EC 6.3.5.1), no gene assigned.
- H2O + Nicotinate ribonucleotide → Phosphate + H+ + Nicotinate D-ribonucleoside in the cytosol. Nicotinate D-ribonucleotide phosphohydrolase (EC 3.1.3.5), no gene assigned.
- H2O + Nicotinamide ribonucleotide → Phosphate + H+ + N-Ribosylnicotinamide in the cytosol. Nicotinamide ribonucleotide phosphohydrolase (EC 3.1.3.5), no gene assigned.

Subsystem: Nicotinate and nicotinamide metabolism